CDP-diacylglycerol biosynthesis in Poseidonocella sedimentorum

Class: Phospholipid metabolism. Proteins placed by automatic annotation (unreviewed entries).

Sub-pathway: CDP-diacylglycerol from sn-glycerol 3-phosphate
Step 1 of 3: glycerol-3-phosphate 1-O-acyltransferase (EC 2.3.1.15). Genes: SAMN04515673_10519 (A0A1I6DS23)
  sn-glycerol 3-phosphate + an acyl-CoA = a 1-acyl-sn-glycero-3-phosphate + CoA [RHEA:15325]
